# Furfurilactobacillus rossiae LR814

Carbohydrate-active enzymes of this genome, by CAZy family (locus or protein name [GenBank protein]).
Taxonomy ID: 231049
Lineage: cellular organisms; Bacteria; Bacillati; Bacillota; Bacilli; Lactobacillales; Lactobacillaceae; Furfurilactobacillus
Glycoside Hydrolases (GH) in 23 proteins; GlycosylTransferases (GT) in 26 proteins; Carbohydrate Esterases (CE) in 1 proteins; Carbohydrate-Binding Modules (CBM) in 9 proteins

GH2
  LR814_05795 [QFR66632.1]
GH3
  LR814_01645 [QFR65883.1]
GH13
  LR814_09195 [QFR67266.1]
GH20
  LR814_10335 [QFR67474.1]
GH25
  LR814_12925 [QFR67941.1]
GH30
  LR814_01585 [QFR65871.1]
GH36
  LR814_06145 [QFR66699.1]
  LR814_08665 [QFR67167.1]
GH42
  LR814_10165 [QFR67443.1]
GH43
  LR814_10200 [QFR67450.1]
GH43+CBM91
  LR814_11425 [QFR67678.1]
  LR814_11490 [QFR67690.1]
GH51
  LR814_10175 [QFR67445.1]
GH65
  LR814_01210 [QFR65804.1]
  LR814_05260 [QFR66534.1]
  LR814_13685 [QFR68211.1]
  LR814_04245 [QFR66346.1]
GH73
  LR814_12820 [QFR67921.1]
  LR814_13085 [QFR67971.1]
GH73+CBM50+CBM50
  LR814_05585 [QFR66596.1]
GH126
  LR814_07765 [QFR66993.1]
GHnc
  LR814_04635 [QFR66420.1]
GT2
  LR814_13060 [QFR67966.1]
  LR814_13135 [QFR67981.1]
  LR814_13065 [QFR67967.1]
  LR814_07750 [QFR68103.1]
  LR814_06835 [QFR66829.1]
  LR814_00170 [QFR65628.1]
  LR814_00870 [QFR65741.1]
  LR814_09570 [QFR67333.1]
  LR814_10330 [QFR67473.1]
  LR814_06435 [QFR66753.1]
  LR814_07870 [QFR67013.1]
GT4
  LR814_00210 [QFR65636.1]
  LR814_00215 [QFR65637.1]
  LR814_08630 [QFR67160.1]
  LR814_10765 [QFR67556.1]
  LR814_10760 [QFR67555.1]
  LR814_08625 [QFR67159.1]
  LR814_10100 [QFR67431.1]
GT8
  LR814_08410 [QFR67119.1]
  LR814_08415 [QFR67120.1]
GT28
  LR814_03610 (MurG) [QFR66252.1]
GT51
  LR814_01465 [QFR65851.1]
  LR814_00655 [QFR68024.1]
GT111
  LR814_13050 [QFR67964.1]
GT119
  LR814_02500 [QFR66043.1]
  LR814_04340 [QFR68069.1]
CE9
  LR814_12205 (NagA) [QFR67817.1]
CBM34+GH13
  LR814_13675 [QFR68210.1]
CBM50
  LR814_05825 [QFR66638.1]
  LR814_01950 [QFR65940.1]
  LR814_05090 [QFR66503.1]
  LR814_02585 [QFR66060.1]
CBM50+CBM50
  LR814_12330 [QFR67837.1]